Organism: Trifolium pratense
Source: MapMan bin assignment (PLAZA 5.0)

Genes assigned to this bin (1):
- TPR.G18385

MapMan bin: Vesicle trafficking > post-Golgi trafficking > vesicle tethering > RAB-GTPase membrane association > RAB-GDI displacement factor (GDF) activities > A-class Rab-GDF protein
Identifier: 22.3.4.4.3.1
Parent bin: Vesicle trafficking > post-Golgi trafficking > vesicle tethering > RAB-GTPase membrane association > RAB-GDI displacement factor (GDF) activities
